# O-Antigen nucleotide sugar biosynthesis - Halarchaeum sp. CBA1220
KEGG pathway halr00541
Organism: Halarchaeum sp. CBA1220 (Prokaryotes > Archaea > Methanobacteriota > Halarchaeum)
Genes are placed on KEGG's reference pathway by orthology. The organism may not use every step.
Class: Metabolism > Glycan biosynthesis and metabolism

[dTDP-L-Rha biosynthesis, Glc-1P => dTDP-L-Rha (module M00793, complete in this genome)]
1) D-Glucose 1-phosphate => dTDP-glucose. dTTP + D-Glucose 1-phosphate <=> Diphosphate + dTDP-glucose (R02328, EC 2.7.7.24). Catalysed by glucose-1-phosphate thymidylyltransferase: EFA46_006660, EFA46_009305, EFA46_009335, EFA46_009355, EFA46_012670; UDP-N-acetylglucosamine diphosphorylase / glucose-1-phosphate thymidylyltransferase / UDP-N-acetylgalactosamine diphosphorylase / glucosamine-1-phosphate N-acetyltransferase / galactosamine-1-phosphate N-acetyltransferase: EFA46_011310.
2) dTDP-glucose => dTDP-4-oxo-6-deoxy-D-glucose. dTDP-glucose <=> dTDP-4-oxo-6-deoxy-D-glucose + H2O (R06513, EC 4.2.1.46). Catalysed by dTDP-glucose 4,6-dehydratase: rfbB (EFA46_009320).
3) dTDP-4-oxo-6-deoxy-D-glucose <=> dTDP-4-dehydro-beta-L-rhamnose (R06514, EC 5.1.3.13). Catalysed by dTDP-4-dehydrorhamnose 3,5-epimerase: EFA46_009345.
4) dTDP-4-dehydro-beta-L-rhamnose => dTDP-L-rhamnose. dTDP-L-rhamnose + NADP+ <=> dTDP-4-dehydro-beta-L-rhamnose + NADPH + H+ (R02777, EC 1.1.1.133). Catalysed by dTDP-4-dehydrorhamnose reductase: EFA46_009325.

[Further reactions]
  UDP-glucose => UDP-glucuronate. UDP-glucose + H2O + 2 NAD+ <=> UDP-glucuronate + 2 NADH + 2 H+ (R00286, EC 1.1.1.22). Catalysed by UDPglucose 6-dehydrogenase: EFA46_009390.
  UDP-N-acetyl-2-amino-2-deoxy-D-glucuronate => UDP-2-acetamido-2-deoxy-alpha-D-ribo-hex-3-uluronate. UDP-N-acetyl-2-amino-2-deoxy-D-glucuronate + NAD+ <=> UDP-2-acetamido-2-deoxy-alpha-D-ribo-hex-3-uluronate + NADH + H+ (R10140, EC 1.1.1.335). Catalysed by UDP-N-acetyl-2-amino-2-deoxyglucuronate dehydrogenase: EFA46_010675.
  D-Mannose 1-phosphate <=> GDP-mannose. GTP + D-Mannose 1-phosphate <=> Diphosphate + GDP-mannose (R00885, EC 2.7.7.13). Catalysed by mannose-1-phosphate guanylyltransferase: EFA46_002980.
  N-Acetyl-alpha-D-glucosamine 1-phosphate => UDP-N-acetyl-alpha-D-glucosamine. UTP + N-Acetyl-alpha-D-glucosamine 1-phosphate <=> Diphosphate + UDP-N-acetyl-alpha-D-glucosamine (R00416, EC 2.7.7.23). Catalysed by UDP-N-acetylglucosamine diphosphorylase / glucose-1-phosphate thymidylyltransferase / UDP-N-acetylgalactosamine diphosphorylase / glucosamine-1-phosphate N-acetyltransferase / galactosamine-1-phosphate N-acetyltransferase: EFA46_011310.

[Modules complete in this genome]
  dTDP-L-Rha biosynthesis, Glc-1P => dTDP-L-Rha (M00793)
